# RNA processing > RNA modification > tRNA methylation > tRNA uridine-methyltransferase (TRM2)

Organism: Fragaria vesca
Source: MapMan bin assignment (PLAZA 5.0)

Genes assigned to this bin (2):
- FvH4_3g32530
- FvH4_6g32800

Identifier: 16.5.7.7
Parent bin: RNA processing > RNA modification > tRNA methylation
